Cofactor biosyntheses

Organism: Oryza australiensis
Source: Plant Reactome R-OAU-2867929

Inferred computationally, by protein orthology, from the curated rice pathway; names of forms and residue numbers follow that pathway's proteins.

Part of: Metabolism and regulation
Child pathways:
- Ascorbate biosynthesis
- Biotin biosynthesis II
- Chlorophyll a biosynthesis I
- Chlorophyll a biosynthesis II
- Chlorophyll cycle
- Flavin biosynthesis
- Folate polyglutamylation I
- Folate polyglutamylation II
- Gamma-glutamyl cycle
- Glutathione biosynthesis
- Glutathione redox reactions I
- Glutathione redox reactions II
- Methylerythritol phosphate pathway
- NAD biosynthesis I (from aspartate)
- Pantothenate and coenzyme A biosynthesis III
- Pantothenate biosynthesis I
- Pantothenate biosynthesis II
- Pantothenate biosynthesis III
- Phylloquinone biosynthesis
- Pyridoxal 5'-phosphate biosynthesis
- Pyridoxal 5'-phosphate salvage pathway
- Pyridoxamine anabolism
- Tetrahydrofolate biosynthesis I
- Tetrahydrofolate biosynthesis II
- Tetrapyrrole biosynthesis I
- Thiamine biosynthesis
- Vitamin E biosynthesis

Genes (sub-pathways included) (308): AuLcomp100437_c0_seq2, AuLcomp100437_c0_seq3, AuLcomp1021_c0_seq1, AuLcomp10532_c0_seq1, AuLcomp10533_c0_seq1, AuLcomp112336_c0_seq1, AuLcomp112336_c0_seq2, AuLcomp112462_c0_seq1, AuLcomp11455_c1_seq1, AuLcomp11455_c1_seq2, AuLcomp11579_c0_seq1, AuLcomp11581_c0_seq1, AuLcomp11912_c0_seq1, AuLcomp11912_c0_seq2, AuLcomp11912_c0_seq3, AuLcomp11912_c0_seq4, AuLcomp11916_c0_seq1, AuLcomp11916_c0_seq2, AuLcomp11916_c0_seq3, AuLcomp11916_c0_seq4, AuLcomp12071_c0_seq1, AuLcomp12076_c0_seq1, AuLcomp121304_c0_seq1, AuLcomp12877_c0_seq1, AuLcomp12927_c1_seq1, AuLcomp12928_c0_seq1, AuLcomp133223_c0_seq1, AuLcomp133242_c0_seq1, AuLcomp13714_c0_seq1, AuLcomp13717_c0_seq1, AuLcomp13813_c0_seq1, AuLcomp13813_c0_seq11, AuLcomp13813_c0_seq13, AuLcomp13813_c0_seq2, AuLcomp13813_c0_seq3, AuLcomp13813_c0_seq4, AuLcomp13813_c0_seq5, AuLcomp13813_c0_seq7, AuLcomp13813_c0_seq8, AuLcomp13813_c0_seq9, AuLcomp13894_c0_seq1, AuLcomp13899_c0_seq1, AuLcomp13964_c0_seq1, AuLcomp13964_c0_seq2, AuLcomp145037_c0_seq1, AuLcomp145037_c0_seq2, AuLcomp145640_c0_seq1, AuLcomp145640_c0_seq2, AuLcomp145640_c0_seq3, AuLcomp14857_c0_seq1, AuLcomp14859_c0_seq1, AuLcomp14951_c0_seq1, AuLcomp14952_c0_seq1, AuLcomp1508_c0_seq1, AuLcomp1509_c0_seq1, AuLcomp1633_c0_seq1, AuLcomp16707_c0_seq1, AuLcomp168178_c0_seq1, AuLcomp168178_c0_seq2, AuLcomp168613_c0_seq1, AuLcomp168613_c0_seq2, AuLcomp183_c1_seq1, AuLcomp18523_c0_seq1, AuLcomp18524_c0_seq1, AuLcomp1875_c0_seq1, AuLcomp1875_c0_seq2, AuLcomp18810_c0_seq1, AuLcomp18815_c0_seq1, AuLcomp188409_c0_seq1, AuLcomp18904_c0_seq1, AuLcomp18904_c0_seq3, AuLcomp18912_c0_seq3, AuLcomp18912_c0_seq4, AuLcomp19157_c0_seq1, AuLcomp19157_c0_seq2, AuLcomp19157_c0_seq3, AuLcomp19157_c0_seq4, AuLcomp19161_c0_seq1, AuLcomp19161_c0_seq2, AuLcomp19161_c0_seq3, AuLcomp19161_c0_seq4, AuLcomp19560_c0_seq1, AuLcomp19564_c0_seq1, AuLcomp20714_c0_seq1, AuLcomp20743_c0_seq1, AuLcomp20743_c0_seq2, AuLcomp20744_c0_seq1, AuLcomp20744_c0_seq2, AuLcomp20795_c0_seq1, AuLcomp21326_c0_seq1, AuLcomp21330_c0_seq1, AuLcomp216144_c0_seq1, AuLcomp217634_c0_seq1, AuLcomp22773_c0_seq1, AuLcomp22773_c0_seq2, AuLcomp22773_c0_seq3, AuLcomp22773_c0_seq4, AuLcomp22775_c0_seq1, AuLcomp22775_c0_seq2, AuLcomp22775_c0_seq3, AuLcomp22775_c0_seq4, AuLcomp22951_c0_seq1, AuLcomp22954_c0_seq1, AuLcomp23281_c0_seq1, AuLcomp23292_c0_seq1, AuLcomp244_c0_seq1, AuLcomp245_c0_seq1, AuLcomp25251_c0_seq1, AuLcomp25251_c0_seq2, AuLcomp25251_c0_seq3, AuLcomp25254_c0_seq1, AuLcomp25254_c0_seq2, AuLcomp25701_c0_seq1, AuLcomp25705_c0_seq1, AuLcomp25987_c0_seq1, AuLcomp267659_c0_seq1, AuLcomp268808_c0_seq1, AuLcomp269571_c0_seq1, AuLcomp269639_c0_seq1, AuLcomp270066_c0_seq2, AuLcomp271927_c0_seq2, AuLcomp277778_c0_seq1, AuLcomp279975_c0_seq1, AuLcomp28247_c0_seq1, AuLcomp2914_c0_seq1, AuLcomp29282_c0_seq1, AuLcomp29282_c0_seq2, AuLcomp29471_c0_seq1, AuLcomp29471_c0_seq2, AuLcomp29724_c0_seq1, AuLcomp29737_c0_seq1, AuLcomp29746_c0_seq1, AuLcomp301_c0_seq1, AuLcomp302_c0_seq1, AuLcomp31388_c0_seq1, AuLcomp31405_c0_seq1, AuLcomp31770_c0_seq1, AuLcomp31771_c0_seq1, AuLcomp33132_c0_seq1, AuLcomp33875_c0_seq1, AuLcomp33887_c0_seq1, AuLcomp35887_c0_seq1, AuLcomp35905_c0_seq1, AuLcomp36341_c0_seq1, AuLcomp367_c0_seq1, AuLcomp368_c0_seq1, AuLcomp38319_c0_seq1, AuLcomp38325_c0_seq1, AuLcomp38536_c0_seq1, AuLcomp38550_c0_seq1, AuLcomp39209_c0_seq1, AuLcomp39210_c0_seq1, AuLcomp40155_c0_seq1, AuLcomp4189_c0_seq1, AuLcomp4190_c0_seq1, AuLcomp42645_c0_seq1, AuLcomp42645_c0_seq10, AuLcomp42645_c0_seq11, AuLcomp42645_c0_seq12, AuLcomp42645_c0_seq13, AuLcomp42645_c0_seq14, AuLcomp42645_c0_seq15, AuLcomp42645_c0_seq16, AuLcomp42645_c0_seq17, AuLcomp42645_c0_seq18, AuLcomp42645_c0_seq19, AuLcomp42645_c0_seq2, AuLcomp42645_c0_seq20, AuLcomp42645_c0_seq21, AuLcomp42645_c0_seq22, AuLcomp42645_c0_seq23, AuLcomp42645_c0_seq24, AuLcomp42645_c0_seq25, AuLcomp42645_c0_seq26, AuLcomp42645_c0_seq28, AuLcomp42645_c0_seq29, AuLcomp42645_c0_seq3, AuLcomp42645_c0_seq30, AuLcomp42645_c0_seq31, AuLcomp42645_c0_seq32, AuLcomp42645_c0_seq33, AuLcomp42645_c0_seq34, AuLcomp42645_c0_seq5, AuLcomp42645_c0_seq7, AuLcomp42645_c0_seq8, AuLcomp42645_c0_seq9, AuLcomp42662_c0_seq10, AuLcomp42662_c0_seq11, AuLcomp42662_c0_seq12, AuLcomp42662_c0_seq13, AuLcomp42662_c0_seq14, AuLcomp42662_c0_seq15, AuLcomp42662_c0_seq16, AuLcomp42662_c0_seq18, AuLcomp42662_c0_seq19, AuLcomp42662_c0_seq2, AuLcomp42662_c0_seq20, AuLcomp42662_c0_seq21, AuLcomp42662_c0_seq22, AuLcomp42662_c0_seq24, AuLcomp42662_c0_seq25, AuLcomp42662_c0_seq27, AuLcomp42662_c0_seq5, AuLcomp42662_c0_seq8, AuLcomp42662_c0_seq9, AuLcomp43449_c0_seq1, AuLcomp43451_c0_seq1, AuLcomp4360_c0_seq1, AuLcomp4361_c0_seq1, AuLcomp4457_c0_seq1, AuLcomp4458_c0_seq1, AuLcomp4596_c0_seq1, AuLcomp4598_c0_seq1, AuLcomp499255_c0_seq1, AuLcomp50110_c0_seq1, AuLcomp50130_c0_seq1, AuLcomp5033_c0_seq1, AuLcomp5035_c0_seq1, AuLcomp504635_c0_seq1, AuLcomp5351_c0_seq1, AuLcomp5355_c0_seq1, AuLcomp5424_c0_seq1, AuLcomp5425_c0_seq1, AuLcomp5528_c0_seq1, AuLcomp5528_c0_seq2, AuLcomp5531_c0_seq1, AuLcomp5531_c0_seq2, AuLcomp555980_c0_seq1, AuLcomp560835_c0_seq1, AuLcomp5617_c0_seq1, AuLcomp56923_c0_seq1, AuLcomp56994_c0_seq1, AuLcomp57071_c0_seq1, AuLcomp5754_c0_seq1, AuLcomp5754_c0_seq2, AuLcomp5755_c0_seq1, AuLcomp5755_c0_seq2, AuLcomp57953_c0_seq1, AuLcomp5832_c0_seq1, AuLcomp5833_c0_seq1, AuLcomp59358_c1_seq1, AuLcomp60513_c0_seq1, AuLcomp60513_c0_seq2, AuLcomp60519_c0_seq1, AuLcomp60519_c0_seq2, AuLcomp617654_c0_seq1, AuLcomp6278_c0_seq1, AuLcomp6280_c0_seq1, AuLcomp629240_c0_seq1, AuLcomp6465_c0_seq1, AuLcomp6466_c0_seq1, AuLcomp6509_c0_seq1, AuLcomp6512_c0_seq1, AuLcomp652_c0_seq1, AuLcomp653_c0_seq1, AuLcomp70185_c0_seq1, AuLcomp70320_c0_seq1, AuLcomp72664_c0_seq1, AuLcomp72762_c0_seq1, AuLcomp73838_c0_seq1, AuLcomp73838_c0_seq2, AuLcomp73838_c0_seq3, AuLcomp73838_c0_seq4, AuLcomp73838_c0_seq5, AuLcomp73838_c0_seq6, AuLcomp73880_c0_seq1, AuLcomp73880_c0_seq10, AuLcomp73880_c0_seq2, AuLcomp73880_c0_seq3, AuLcomp73880_c0_seq4, AuLcomp73880_c0_seq5, AuLcomp73880_c0_seq6, AuLcomp73880_c0_seq7, AuLcomp73880_c0_seq8, AuLcomp73880_c0_seq9, AuLcomp750648_c0_seq1, AuLcomp750648_c0_seq2, AuLcomp76875_c0_seq1, AuLcomp77064_c0_seq1, AuLcomp78319_c0_seq1, AuLcomp78319_c0_seq2, AuLcomp78319_c0_seq3, AuLcomp78321_c0_seq1, AuLcomp78321_c0_seq2, AuLcomp78321_c0_seq3, AuLcomp785727_c0_seq1, AuLcomp785727_c0_seq2, AuLcomp785727_c0_seq3, AuLcomp88473_c0_seq1, AuLcomp8848_c0_seq1, AuLcomp88582_c0_seq1, AuLcomp8915_c0_seq1, AuLcomp8916_c0_seq1, AuLcomp9480_c1_seq1, AuLcomp9480_c1_seq2, AuLcomp9482_c1_seq1, AuLcomp9482_c1_seq2, AuLcomp9525_c0_seq1, AuLcomp9526_c0_seq1, AuLcomp9605_c0_seq1, AuLcomp9607_c0_seq1, AuLcomp9707_c0_seq1, AuLcomp9707_c0_seq2, AuLcomp9711_c0_seq1, AuLcomp9711_c0_seq2, AuLcomp99022_c0_seq1, AuLcomp99022_c0_seq2, AuLcomp99213_c0_seq1